Organism: Chenopodium quinoa
Source: MapMan bin assignment (MapMan store resource 546)

Peptide sulfotransferase (2):
aur62024960-ra, aur62042196-ra

CIF-peptide receptor kinase (4):
aur62008185-ra, aur62028765-ra, aur62035397-ra, aur62041884-ra

Receptor-like protein kinase (2):
aur62007441-ra aur62027295-ra

Respiratory burst NADPH oxidase (1):
aur62019764-ra

MapMan bin: Cell wall organisation > Casparian strip formation > SCHENGEN (SGN) signal transduction chain
Identifier: 21.10.1
Parent bin: Cell wall organisation > Casparian strip formation
Child terms with annotated genes: Cell wall organisation > Casparian strip formation > SCHENGEN (SGN) signal transduction chain > peptide sulfotransferase (SGN2) (2); Cell wall organisation > Casparian strip formation > SCHENGEN (SGN) signal transduction chain > CIF-peptide receptor kinase (SGN3) (4); Cell wall organisation > Casparian strip formation > SCHENGEN (SGN) signal transduction chain > receptor-like protein kinase (SGN1) (2); Cell wall organisation > Casparian strip formation > SCHENGEN (SGN) signal transduction chain > respiratory burst NADPH oxidase (SGN4) (1)
